RNA polymerase in Berryella intestinalis 68-1-3

Genome GCF_000814825.1 (Actinomycetota); 6 of 16 orthologous groups present.

- RpoA, DNA-directed RNA polymerase, alpha subunit/40 kD subunit (COG0202): JI75_RS05660 (WP_039689436.1, 1473 aa), JI75_RS06880 (WP_039689776.1, 316 aa)
- RpoB, DNA-directed RNA polymerase, beta subunit/140 kD subunit (COG0085): JI75_RS05665 (WP_039689438.1, 1173 aa)
- RpoC, DNA-directed RNA polymerase, beta' subunit/160 kD subunit (COG0086): JI75_RS05660 (WP_039689436.1, 1473 aa)
- RpoD, DNA-directed RNA polymerase, sigma subunit (sigma70/sigma32) (COG0568): JI75_RS06505 (WP_240993231.1, 371 aa)
- RpoE, DNA-directed RNA polymerase specialized sigma subunit, sigma24 family (COG1595): JI75_RS07775 (WP_240993162.1, 169 aa)
- RpoZ, DNA-directed RNA polymerase, subunit K/omega (COG1758): JI75_RS03815 (WP_039688887.1, 86 aa)
Not found in this genome: RpoE (COG3343), RpoEps (COG5503), RpoF (COG1460), RpoN (COG1508), FliA (COG1191), RPB5 (COG2012), RPB7 (COG1095), RPB9 (COG1594), RPB11 (COG1761), RPC10 (COG1996)
